A KEGG organism pathway
Organism: Vibrio atlanticus (Prokaryotes > Bacteria > other Gammaproteobacteria > Vibrio)
The steps and any description are KEGG's general ones. This genome's genes are matched to them by orthology.

## Reactions
  1-Hydroxymethylnaphthalene => 1-Naphthaldehyde. 1-Hydroxymethylnaphthalene + NAD+ <=> 1-Naphthaldehyde + NADH + H+ (R06917, EC 1.1.1.1). Catalysed by S-(hydroxymethyl)glutathione dehydrogenase / alcohol dehydrogenase: VS_II1327; acetaldehyde dehydrogenase / alcohol dehydrogenase: VS_0958; alcohol dehydrogenase: VS_II0445.
  (2-Naphthyl)methanol => 2-Naphthaldehyde. (2-Naphthyl)methanol + NAD+ <=> 2-Naphthaldehyde + NADH + H+ (R06927, EC 1.1.1.1). Catalysed by S-(hydroxymethyl)glutathione dehydrogenase / alcohol dehydrogenase: VS_II1327; acetaldehyde dehydrogenase / alcohol dehydrogenase: VS_0958; alcohol dehydrogenase: VS_II0445.

Name of this pathway: Naphthalene degradation - Vibrio atlanticus
KEGG pathway vsp00626
Class: Metabolism > Xenobiotics biodegradation and metabolism
